Organism: Coccomyxa subellipsoidea C-169
Source: CsubellipsoideaCyc 1.0 (computationally predicted pathway/genome database)

Reaction steps:
1. (S)-malate + NAD+ => H+ + oxaloacetate + NADH (EC 1.1.1.37)
   enzyme: malate dehydrogenase, encoded by 54363, 5658, 29829, 22780, 14794, 22460; evidence: computational
2. oxaloacetate + ATP => CO2 + phosphoenolpyruvate + ADP (EC 4.1.1.49)
   enzyme: phosphoenolpyruvate carboxykinase (ATP), encoded by 53066; evidence: computational
3. (S)-malate + NAD+ => pyruvate + CO2 + NADH (EC 1.1.1.38, 1.1.1.39)
   enzyme: malate dehydrogenase, NAD-requiring, encoded by 54433; evidence: computational
4. (S)-malate + NADP+ => NADPH + CO2 + pyruvate (EC 1.1.1.40)
   enzyme: malate dehydrogenase, encoded by 47537, 46220, 34895, 62489; evidence: computational
5. H2O + pyruvate + ATP => 2 H+ + phosphate + phosphoenolpyruvate + AMP (EC 2.7.9.2)
   no enzyme is linked to this step in the database
   follows step 3
6. phosphoenolpyruvate + H2O <=> 2-phospho-D-glycerate (EC 4.2.1.11)
   enzyme: enolase, encoded by 38308, 35576; evidence: computational
   follows step 2
7. 2-phospho-D-glycerate <=> 3-phospho-D-glycerate (EC 5.4.2.12)
   enzyme: 2,3-bisphosphoglycerate-independent phosphoglycerate mutase, encoded by 66530, 25023, 35522; evidence: computational
8. 3-phospho-D-glycerate + ATP <=> 1,3-bisphospho-D-glycerate + ADP (EC 2.7.2.3)
   enzyme: phosphoglycerate kinase, encoded by 53354, 39868, 17028; evidence: computational
9. H+ + 1,3-bisphospho-D-glycerate + NADH <=> D-glyceraldehyde 3-phosphate + phosphate + NAD+ (EC 1.2.1.12)
   enzyme: glyceraldehyde 3-phosphate dehydrogenase, encoded by 53355, 26453; evidence: computational
10. glycerone phosphate <=> D-glyceraldehyde 3-phosphate (EC 5.3.1.1)
   enzyme: triosephosphate isomerase, encoded by 30774, 32333; evidence: computational
   follows step 11
11. glycerone phosphate + D-glyceraldehyde 3-phosphate <=> fructose 1,6-bisphosphate (EC 4.1.2.13)
   enzyme: fructose bisphosphate aldolase, encoded by 11707, 34109, 29980, 52754; evidence: computational
   follows step 9
12. fructose 1,6-bisphosphate + H2O => β-D-fructofuranose 6-phosphate + phosphate (EC 3.1.3.11)
   enzyme: fructose-1,6-bisphosphatase, encoded by 57295, 53601, 27479, 54417; evidence: computational
13. β-D-fructofuranose 6-phosphate <=> D-glucopyranose 6-phosphate (EC 5.3.1.9)
   enzyme: phosphoglucose isomerase, encoded by 13058; evidence: computational

Genes (33): 54363, 5658, 29829, 22780, 14794, 22460, 53066, 54433, 47537, 46220, 34895, 62489, 38308, 35576, 66530, 25023, 35522, 53354, 39868, 17028, 53355, 26453, 30774, 32333, 11707, 34109, 29980, 52754, 57295, 53601, 27479, 54417, 13058

Pathway name: gluconeogenesis I

Identifier: GLUCONEO-PWY
Pathway class: Gluconeogenesis
Evidence: computational

Summary:
Supporting evidence for this pathway in Coccomyxa subellipsoidea C-169: This pathway is on the list of Common Viridiplantae Pathways, which includes pathways that are thought to be present in all or most Viridiplantae species including algae. 

Summary from MetaCyc:

Gluconeogenesis is the generation of glucose from non-sugar carbon substrates such as pyruvate, (S)-lactate, glycerol, and glucogenic amino acids (primarily L-alanine and L-glutamine). The process is essentially the reversal of the glycolysis pathway. However, two glycolytic enzymes catalyze irreversible reactions. In order to enable the pathway to flow in the direction of glucose production, these reactions are catalyzed by other enzymes (EC 3.1.3.11 and EC 2.7.9.2) in the opposite direction.

Enzymes of the gluconeogenic pathway are widely distributed in archaea, bacteria, fungi, plants and animals, and are often considered to be central to the origins of metabolism [PMID 15803666]. Note that this pathway describes gluconeogenesis in plants and microorganisms, the mammalian pathway is described at gluconeogenesis III.

Bacteria use gluconeogenesis to synthesize glucose from non-sugar C2 or C3 compounds or the intermediates of the tricarboxylic acid (TCA) cycle when there sufficient amounts of hexose are not available to them [PMID 9168612, 11815613, 16109965, 20439709].

In photosynthetic organisms, the product of photosynthetic carbon fixation (D-glyceraldehyde 3-phosphate) is transported from the chloroplast into the cytoplasm, where it is transformed to hexose phosphate via gluconeogenesis. In plants, these hexose phosphates are used to synthesize sucrose, as documented in sucrose biosynthesis III.
